Protein lipoylation via endogenous pathway in Aquiluna borgnonia

Class: Protein modification. Proteins placed by automatic annotation (unreviewed entries).

Sub-pathway: protein N(6)-(lipoyl)lysine from octanoyl-[acyl-carrier-protein]
Step 1 of 2: lipoyl(octanoyl) transferase (EC 2.3.1.181). Genes: lipB (HRU87_03260, A0A7D4UAR2)
  octanoyl-[ACP] + L-lysyl-[protein] = N(6)-octanoyl-L-lysyl-[protein] + holo-[ACP] + H(+) [RHEA:17665]
Step 2 of 2: lipoyl synthase (EC 2.8.1.8). Genes: lipA (HRU87_03255, A0A7D4U7N1)
  [[Fe-S] cluster scaffold protein carrying a second [4Fe-4S](2+) cluster] + N(6)-octanoyl-L-lysyl-[protein] + 2 oxidized [2Fe-2S]-[ferredoxin] + 2 S-adenosyl-L-methionine + 4 H(+) = [[Fe-S] cluster scaffold protein] + N(6)-[(R)-dihydrolipoyl]-L-lysyl-[protein] + 4 Fe(3+) + 2 hydrogen sulfide + 2 5'-deoxyadenosine + 2 L-methionine + 2 reduced [2Fe-2S]-[ferredoxin] [RHEA:16585]
